RBBP7: predicted functional interactions
Reactome functional interaction network. Organism: Homo sapiens.

- RBBP7 has a predicted functional interaction (classifier score) with ACTR8 (0.92), ASF1A (0.93), ASF1B (0.97), BPTF (0.91), BRMS1L (0.97), CCT2 (0.90), CCT4 (0.90), CCT5 (0.90), CCT6A (0.90), CCT7 (0.89), CHAF1A (0.91), CHAF1B (0.90), CHD5 (0.95), CIC (0.92), DNAJA1 (0.90), EFTUD2 (0.92), EP400 (0.89), EZH1 (0.97), GAPDH (0.90), GATA4 (0.89), H2AC20 (0.91), H2AZ1 (0.91), H3-4 (0.89), HBP1 (0.89), HCFC1 (0.95), HIRA (0.97), HIVEP1 (0.91), HMG20A (0.91), HSP90AA1 (0.90), HSPA4 (0.91), HSPA5 (0.97), HSPA8 (0.97), HUWE1 (0.89), IDH1 (0.91), ING1 (0.89), ING2 (0.89), LCOR (0.91), MORF4L1 (0.92), MORF4L2 (0.92), MRGBP (0.89), NAP1L1 (0.88), PFDN5 (0.89), PHF12 (0.91), PRKAA2 (0.92), PRMT1 (0.89), RAN (0.94), RPA1 (0.93), RPA2 (0.90), RPS14 (0.93), RUVBL2 (0.95), SAP130 (0.91), SF3B3 (0.89), SMARCA1 (0.95), SOX2 (0.91), SP1 (0.88), STRAP (0.91), SUPT16H (0.88), SUV39H1 (0.94), TAF6 (0.89), TCP1 (0.90), TFAM (0.91), UBN1 (0.89), UBN2 (0.89), ZBTB7A (0.93), ZBTB7B (0.91), ZHX1 (0.91), ZMYND8 (0.89), ZNF219 (0.91).